# Peptidoglycan biosynthesis - Microbacterium azadirachtae
KEGG pathway maza00550
Organism: Microbacterium azadirachtae (Prokaryotes > Bacteria > Actinomycetota > Microbacterium)
Projected from a reference pathway through KEGG orthologs, so not all of it need apply to this organism.
Class: Metabolism > Glycan biosynthesis and metabolism

Peptidoglycan is a macromolecule made of long aminosugar strands cross-linked by short peptides. It forms the cell wall in bacteria surrounding the cytoplasmic membrane. The glycan strands are typically comprised of repeating N-acetylglucosamine (GlcNAc) and N-acetylmuramic acid (MurNAc) disaccharides. Each MurNAc is linked to a peptide of three to five amino acid residues. Disaccharide subunits are first assembled on the cytoplasmic side of the bacterial membrane on a polyisoprenoid anchor (lipid I and II). Polymerization of disaccharide subunits by transglycosylases and cross-linking of glycan strands by transpeptidases occur on the other side of the membrane. Bacterial cell wall biosynthesis inhibitors form a major class of antibiotics.

## Reactions
- UDP-N-acetyl-alpha-D-glucosamine => UDP-N-acetyl-3-(1-carboxyvinyl)-D-glucosamine. Phosphoenolpyruvate + UDP-N-acetyl-alpha-D-glucosamine <=> UDP-N-acetyl-3-(1-carboxyvinyl)-D-glucosamine + Orthophosphate (R00660, EC 2.5.1.7). Catalysed by UDP-N-acetylglucosamine 1-carboxyvinyltransferase: murA (NFX31_07660).
- UDP-N-acetyl-3-(1-carboxyvinyl)-D-glucosamine => UDP-N-acetylmuramate. UDP-N-acetylmuramate + NAD+ <=> UDP-N-acetyl-3-(1-carboxyvinyl)-D-glucosamine + NADH + H+ (R03191, EC 1.3.1.98). Catalysed by UDP-N-acetylmuramate dehydrogenase: NFX31_04055.
- UDP-N-acetylmuramate => UDP-N-acetylmuramoyl-L-alanine. ATP + UDP-N-acetylmuramate + L-Alanine <=> ADP + Orthophosphate + UDP-N-acetylmuramoyl-L-alanine (R03193, EC 6.3.2.8). Catalysed by UDP-N-acetylmuramate--alanine ligase: murC (NFX31_06815).
- UDP-N-acetylmuramoyl-L-alanine => UDP-N-acetylmuramoyl-L-alanyl-D-glutamate. ATP + UDP-N-acetylmuramoyl-L-alanine + D-Glutamate <=> ADP + Orthophosphate + UDP-N-acetylmuramoyl-L-alanyl-D-glutamate (R02783, EC 6.3.2.9). Catalysed by UDP-N-acetylmuramoylalanine--D-glutamate ligase: murD (NFX31_06800).
- UDP-N-acetylmuramoyl-L-alanyl-gamma-D-glutamyl-L-lysine + D-Alanyl-D-alanine => UDPMurNAc(oyl-L-Ala-D-gamma-Glu-L-Lys-D-Ala-D-Ala). ATP + UDP-N-acetylmuramoyl-L-alanyl-gamma-D-glutamyl-L-lysine + D-Alanyl-D-alanine <=> ADP + Orthophosphate + UDPMurNAc(oyl-L-Ala-D-gamma-Glu-L-Lys-D-Ala-D-Ala) (R04573, EC 6.3.2.10). Catalysed by UDP-N-acetylmuramoyl-tripeptide--D-alanyl-D-alanine ligase: NFX31_06790.
- UDPMurNAc(oyl-L-Ala-D-gamma-Glu-L-Lys-D-Ala-D-Ala) + di-trans,poly-cis-Undecaprenyl phosphate => MurAc(oyl-L-Ala-D-gamma-Glu-L-Lys-D-Ala-D-Ala)-diphospho-undecaprenol. UDPMurNAc(oyl-L-Ala-D-gamma-Glu-L-Lys-D-Ala-D-Ala) + di-trans,poly-cis-Undecaprenyl phosphate <=> UMP + MurAc(oyl-L-Ala-D-gamma-Glu-L-Lys-D-Ala-D-Ala)-diphospho-undecaprenol (R05629, EC 2.7.8.13). Catalysed by phospho-N-acetylmuramoyl-pentapeptide-transferase: mraY (NFX31_06795).
- MurAc(oyl-L-Ala-D-gamma-Glu-L-Lys-D-Ala-D-Ala)-diphospho-undecaprenol => Undecaprenyl-diphospho-N-acetylmuramoyl-(N-acetylglucosamine)-L-alanyl-gamma-D-glutamyl-L-lysyl-D-alanyl-D-alanine. MurAc(oyl-L-Ala-D-gamma-Glu-L-Lys-D-Ala-D-Ala)-diphospho-undecaprenol + UDP-N-acetyl-alpha-D-glucosamine <=> Undecaprenyl-diphospho-N-acetylmuramoyl-(N-acetylglucosamine)-L-alanyl-gamma-D-glutamyl-L-lysyl-D-alanyl-D-alanine + UDP (R05662, EC 2.4.1.227). Catalysed by UDP-N-acetylglucosamine--N-acetylmuramyl-(pentapeptide) pyrophosphoryl-undecaprenol N-acetylglucosamine transferase: NFX31_06810.
- UDP-N-acetylmuramoyl-L-alanyl-D-glutamate => UDP-N-acetylmuramoyl-L-alanyl-gamma-D-glutamyl-meso-2,6-diaminopimelate. ATP + UDP-N-acetylmuramoyl-L-alanyl-D-glutamate + meso-2,6-Diaminoheptanedioate <=> ADP + Orthophosphate + UDP-N-acetylmuramoyl-L-alanyl-gamma-D-glutamyl-meso-2,6-diaminopimelate (R02788, EC 6.3.2.13). Catalysed by UDP-N-acetylmuramoyl-L-alanyl-D-glutamate--2,6-diaminopimelate ligase: NFX31_11950.
- UDP-N-acetylmuramoyl-L-alanyl-gamma-D-glutamyl-meso-2,6-diaminopimelate + D-Alanyl-D-alanine => UDP-N-acetylmuramoyl-L-alanyl-D-glutamyl-6-carboxy-L-lysyl-D-alanyl-D-alanine. ATP + UDP-N-acetylmuramoyl-L-alanyl-gamma-D-glutamyl-meso-2,6-diaminopimelate + D-Alanyl-D-alanine <=> ADP + Orthophosphate + UDP-N-acetylmuramoyl-L-alanyl-D-glutamyl-6-carboxy-L-lysyl-D-alanyl-D-alanine (R04617, EC 6.3.2.10). Catalysed by UDP-N-acetylmuramoyl-tripeptide--D-alanyl-D-alanine ligase: NFX31_06790.
- UDP-N-acetylmuramoyl-L-alanyl-D-glutamyl-6-carboxy-L-lysyl-D-alanyl-D-alanine + di-trans,poly-cis-Undecaprenyl phosphate => Undecaprenyl-diphospho-N-acetylmuramoyl-L-alanyl-D-glutamyl-meso-2,6-diaminopimeloyl-D-alanyl-D-alanine. UDP-N-acetylmuramoyl-L-alanyl-D-glutamyl-6-carboxy-L-lysyl-D-alanyl-D-alanine + di-trans,poly-cis-Undecaprenyl phosphate <=> UMP + Undecaprenyl-diphospho-N-acetylmuramoyl-L-alanyl-D-glutamyl-meso-2,6-diaminopimeloyl-D-alanyl-D-alanine (R05630, EC 2.7.8.13). Catalysed by phospho-N-acetylmuramoyl-pentapeptide-transferase: mraY.
- Undecaprenyl-diphospho-N-acetylmuramoyl-L-alanyl-D-glutamyl-meso-2,6-diaminopimeloyl-D-alanyl-D-alanine => Undecaprenyl-diphospho-N-acetylmuramoyl-(N-acetylglucosamine)-L-alanyl-D-glutamyl-meso-2,6-diaminopimeloyl-D-alanyl-D-alanine. Undecaprenyl-diphospho-N-acetylmuramoyl-L-alanyl-D-glutamyl-meso-2,6-diaminopimeloyl-D-alanyl-D-alanine + UDP-N-acetyl-alpha-D-glucosamine <=> Undecaprenyl-diphospho-N-acetylmuramoyl-(N-acetylglucosamine)-L-alanyl-D-glutamyl-meso-2,6-diaminopimeloyl-D-alanyl-D-alanine + UDP (R05032, EC 2.4.1.227). Catalysed by UDP-N-acetylglucosamine--N-acetylmuramyl-(pentapeptide) pyrophosphoryl-undecaprenol N-acetylglucosamine transferase: NFX31_06810.
- UDP-N-acetyl-3-(1-carboxyvinyl)-D-glucosamine => UDP-N-acetylmuramate. UDP-N-acetylmuramate + NADP+ <=> UDP-N-acetyl-3-(1-carboxyvinyl)-D-glucosamine + NADPH + H+ (R03192, EC 1.3.1.98). Catalysed by UDP-N-acetylmuramate dehydrogenase: NFX31_04055.
- D-Alanine <=> D-Alanyl-D-alanine. ATP + 2 D-Alanine <=> ADP + Orthophosphate + D-Alanyl-D-alanine (R01150, EC 6.3.2.4). Catalysed by D-alanine-D-alanine ligase: NFX31_07675, NFX31_00900.
- trans,trans-Farnesyl diphosphate => di-trans,poly-cis-Undecaprenyl diphosphate. trans,trans-Farnesyl diphosphate + 8 Isopentenyl diphosphate <=> di-trans,poly-cis-Undecaprenyl diphosphate + 8 Diphosphate (R06447, EC 2.5.1.31). Catalysed by undecaprenyl diphosphate synthase: NFX31_07620.
- di-trans,poly-cis-Undecaprenyl diphosphate => di-trans,poly-cis-Undecaprenyl phosphate. di-trans,poly-cis-Undecaprenyl diphosphate + H2O <=> di-trans,poly-cis-Undecaprenyl phosphate + Orthophosphate (R05627, EC 3.6.1.27). Catalysed by undecaprenyl-diphosphatase: NFX31_08330.

## Other genes on the map
- NFX31_06785: penicillin-binding protein 2 [K03587; EC 3.4.16.4]
- NFX31_00215: penicillin-binding transpeptidase domain-containing protein [K05364]
- NFX31_00845: M15 family metallopeptidase [K07260; EC 3.4.17.14]
